One subsystem of EMBL GEMs Mycobacterium malmesburyense WCM 7299, a genome-scale metabolic model of Mycobacterium malmesburyense WCM 7299: 29 reactions and 1 gene.
The model file names no subsystems; reactions are grouped by the subsystem or pathway that their identifiers have in BiGG, VMH, KEGG or MetaCyc, so a group may be only a fragment of its pathway.

1. 3 hydroxyphenylacetic acid transport via diffusion extracellular to periplasm
   3 Hydroxyphenylacetic acid [extracellular space] <-> 3 Hydroxyphenylacetic acid [periplasm]
   Genes: WP_090346525.1

2. Butanesulfonate transport via diffusion (extracellular to periplasm)
   Butanesulfonate [extracellular space] <-> Butanesulfonate [periplasm]

3. Choline transport via diffusion (extracellular to periplasm)
   Choline [extracellular space] <-> Choline [periplasm]

4. Chloride (Cl-1) transport via diffusion (extracellular to periplasm)
   Chloride [extracellular space] <-> Chloride [periplasm]

5. L-carnitine transport via diffusion (extracellular to periplasm)
   L-Carnitine [extracellular space] <-> L-Carnitine [periplasm]

6. Decanoate transport via diffusion (extracellular to periplasm)
   Decanoate (n-C10:0) [extracellular space] <-> Decanoate (n-C10:0) [periplasm]

7. Ethanesulfonate transport via diffusion (extracellular to periplasm)
   Ethanesulfonate [extracellular space] <-> Ethanesulfonate [periplasm]

8. D-fructose transport via diffusion (extracellular to periplasm)
   D-Fructose [extracellular space] <-> D-Fructose [periplasm]

9. D-galactarte transport via diffusion (extracellular to periplasm)
   D-Galactarate [extracellular space] <-> D-Galactarate [periplasm]

10. Glucose transport via diffusion (extracellular to periplasm)
   D-Glucose [extracellular space] <-> D-Glucose [periplasm]

11. Glycine betaine transport via diffusion (extracellular to periplasm)
   Glycine betaine [extracellular space] <-> Glycine betaine [periplasm]

12. Glycolate transport via diffusion (extracellular to periplasm)
   Glycolate [extracellular space] <-> Glycolate [periplasm]

13. H2O transport via diffusion (extracellular to periplasm)
   H2O [extracellular space] <-> H2O [periplasm]
   Genes: none (spontaneous)

14. L-histidine transport via diffusion (extracellular to periplasm)
   L-Histidine [extracellular space] <-> L-Histidine [periplasm]

15. L-idonate transport via diffusion (extracellular to periplasm)
   L-Idonate [extracellular space] <-> L-Idonate [periplasm]

16. Isethionate transport via diffusion (extracellular to periplasm)
   Isethionic acid [extracellular space] <-> Isethionic acid [periplasm]

17. L-leucine transport via diffusion (extracellular to periplasm)
   L-Leucine [extracellular space] <-> L-Leucine [periplasm]

18. Methanol transport via diffusion (extracellular to periplasm)
   Methanol [extracellular space] <-> Methanol [periplasm]

19. Manganese (Mn+2) transport via diffusion (extracellular to periplasm)
   Mn2+ [extracellular space] <-> Mn2+ [periplasm]

20. Methanesulfonate transport via diffusion (extracellular to periplasm)
   Methanesulfonate [extracellular space] <-> Methanesulfonate [periplasm]

21. Nitrious oxide transport via diffusion (extracellular to periplasm)
   Nitrous oxide [extracellular space] <-> Nitrous oxide [periplasm]

22. Ammonia transport via diffusion (extracellular to periplasm)
   Ammonium [extracellular space] <-> Ammonium [periplasm]
   Genes: none (spontaneous)

23. Nitric oxide transport via diffusion (extracellular to periplasm)
   Nitric oxide [extracellular space] <-> Nitric oxide [periplasm]

24. Octanoate transport via diffusion (extracellular to periplasm)
   Octanoate (n-C8:0) [extracellular space] <-> Octanoate (n-C8:0) [periplasm]

25. Propionate transport via diffusion
   Propionate (n-C3:0) [extracellular space] <-> Propionate (n-C3:0) [periplasm]

26. Shikimate transport via diffusion (extracellular to periplasm)
   Shikimate [extracellular space] <-> Shikimate [periplasm]

27. Sulfoaceate transport via diffusion (extracellular to periplasm)
   Sulfoacetate [extracellular space] <-> Sulfoacetate [periplasm]

28. Taurine transport via diffusion (extracellular to periplasm)
   Taurine [extracellular space] <-> Taurine [periplasm]

29. Uracil transport via diffusion (extracellular to periplasm)
   Uracil [extracellular space] <-> Uracil [periplasm]

Subsystem: Transport, Outer Membrane Porin